Pyridoxal 5'-phosphate salvage in Bartonella tamiae Th239

Class: Cofactor metabolism. Proteins placed by automatic annotation (unreviewed entries).

Sub-pathway: pyridoxal 5'-phosphate from pyridoxine 5'-phosphate
Step 1 of 1: pyridoxal 5'-phosphate synthase (EC 1.4.3.5). Genes: pdxH (ME5_00915, J0R4E0)
  pyridoxine 5'-phosphate + O2 = pyridoxal 5'-phosphate + H2O2 [RHEA:15149]
  pyridoxamine 5'-phosphate + O2 + H2O = pyridoxal 5'-phosphate + H2O2 + NH4(+) [RHEA:15817]
